Pathway: Exopolysaccharide biosynthesis - Zoogloeaceae bacteirum Par-f-2
KEGG pathway zpa00543
Organism: Zoogloeaceae bacteirum Par-f-2 (Prokaryotes > Bacteria > Betaproteobacteria > unclassified Zoogloeaceae)
The steps and any description are KEGG's general ones. This genome's genes are matched to them by orthology.
Class: Metabolism > Glycan biosynthesis and metabolism

[Genes]
  cysE (C3497_06145): serine O-acetyltransferase [K00640; EC 2.3.1.30]
  cysE (C3497_06890): serine O-acetyltransferase [K00640; EC 2.3.1.30]
  C3497_10380: hypothetical protein [K13658; EC 2.4.1.251]
